Beta-alanine metabolism in Bacillus pumilus SAFR 032
Subsystem of AGORA2 Bacillus pumilus SAFR 032, a genome-scale metabolic model of Bacillus pumilus SAFR 032, version 2.01. It holds 8 reactions and 11 genes.

reaction | equation | compartment | EC | gene rule | PMID
ABUTD: Aminobutyraldehyde Dehydrogenase | 4-Aminobutanal + Water + Nicotinamide adenine dinucleotide => 4-Aminobutanoate + 2 proton + Nicotinamide adenine dinucleotide - reduced | cytosol | 1.2.1.-, 1.2.1.19, 1.2.1.3 | (BPUM_RS09335 or BPUM_RS08925 or BPUM_RS08925) or (asd or asd) | -
ABUTR: 4-Aminobutyraldehyde:nad[c]+ oxidoreductase | 4-Aminobutanal + Water + Nicotinamide adenine dinucleotide phosphate <=> 4-Aminobutanoate + 2 proton + Nicotinamide adenine dinucleotide phosphate - reduced | cytosol | 1.2.1.3 | BPUM_RS09335 or BPUM_RS08925 or BPUM_RS08925 | -
ASP1DC: Aspartate 1-Decarboxylase | L-aspartate + proton => beta-alanine + Carbon dioxide | cytosol | 4.1.1.11, 4.1.1.15 | (panD or panD) or (WP_012009828.1 or BPUM_RS06865) | -
APATr: B-alanine-pyruvate aminotransferase | beta-alanine + Pyruvate <=> L-alanine + 3-oxopropanoate | cytosol | 2.6.1.18 | dat | -
CEBALAOR: N-(D-1-carboxyethyl)-beta-alanine:NAD+ oxidoreductase(beta-alanine-forming) | beta-Alanopine + Water + Nicotinamide adenine dinucleotide <=> beta-alanine + proton + Nicotinamide adenine dinucleotide - reduced + Pyruvate | cytosol | - | BPUM_RS02630 or BPUM_RS09615 or BPUM_RS09615 | -
NABALAAH: N-Acetyl-beta-alanine amidohydrolase | Water + N-Acetyl-beta-alanine <=> Acetate + beta-alanine | cytosol | - | nagA or nagA | -
BACOAAL: beta-Alanyl-CoA cmmonia-lyase | beta-Alanyl-CoA <=> proton + Ammonium + acryloyl-CoA(4-) | cytosol | - | argH or argH | -
BAMPPALDOX: Beta-Aminopropion Aldehyde:NAD+ Oxidoreductase | beta-Aminopropion aldehyde + Water + Nicotinamide adenine dinucleotide => beta-alanine + 2 proton + Nicotinamide adenine dinucleotide - reduced | cytosol | - | BPUM_RS09335 or BPUM_RS08925 or BPUM_RS08925 | -

Genes: BPUM_RS09335, BPUM_RS08925, asd, dat, panD, WP_012009828.1, BPUM_RS06865, argH, BPUM_RS02630, BPUM_RS09615, nagA